Coenzyme F0 biosynthesis in Streptomyces gilvosporeus

Class: Cofactor biosynthesis. Proteins placed by automatic annotation (unreviewed entries).

Member: 5-amino-6-(D-ribitylamino)uracil--L-tyrosine 4-hydroxyphenyl transferase (EC 2.5.1.147); 7,8-didemethyl-8-hydroxy-5-deazariboflavin synthase (EC 4.3.1.32). Genes: fbiC (B1H19_17935, A0A1V0TSD8)
  5-amino-6-(D-ribitylamino)uracil + L-tyrosine + S-adenosyl-L-methionine = 5-amino-5-(4-hydroxybenzyl)-6-(D-ribitylimino)-5,6-dihydrouracil + 2-iminoacetate + 5'-deoxyadenosine + L-methionine + H(+) [RHEA:55200]
  5-amino-5-(4-hydroxybenzyl)-6-(D-ribitylimino)-5,6-dihydrouracil + S-adenosyl-L-methionine = 7,8-didemethyl-8-hydroxy-5-deazariboflavin + 5'-deoxyadenosine + L-methionine + NH4(+) + H(+) [RHEA:55204]
